Carbohydrate-active enzymes of one genome, by CAZy family (locus or protein name [GenBank protein]).
Glycoside Hydrolases (GH) in 86 proteins; GlycosylTransferases (GT) in 73 proteins; Polysaccharide Lyases (PL) in 2 proteins; Carbohydrate Esterases (CE) in 6 proteins; Carbohydrate-Binding Modules (CBM) in 9 proteins

GH1
  CHR56_14480 [ASS55669.1]
GH2
  CHR56_12010 [ASS55230.1]
  CHR56_14065 [ASS55592.1]
  CHR56_22260 [ASS57056.1]
  CHR56_08645 [ASS54632.1]
GH3
  CHR56_00455 [ASS57632.1]
  CHR56_30170 [ASS58824.1]
  CHR56_32135 [ASS59247.1]
  CHR56_26735 [ASS58217.1]
  CHR56_12705 [ASS55351.1]
GH4
  CHR56_33120 [ASS59411.1]
  CHR56_33145 [ASS59572.1]
  CHR56_29500 [ASS58704.1]
GH5
  CHR56_10020 [ASS57770.1]
  CHR56_04630 [ASS53919.1]
GH8
  CHR56_02450 [ASS53532.1]
GH10
  CHR56_17185 [ASS56153.1]
GH13
  CHR56_31050 (TreY) [ASS59051.1]
  CHR56_28155 (TreS) [ASS58458.1]
  CHR56_07300 [ASS54395.1]
  CHR56_17680 [ASS56243.1]
GH15
  CHR56_30570 [ASS58896.1]
  CHR56_21480 [ASS56918.1]
GH16
  CHR56_16325 [ASS55997.1]
GH19
  CHR56_03750 [ASS53762.1]
GH20
  CHR56_31710 [ASS59172.1]
  CHR56_14200 [ASS55617.1]
GH23
  CHR56_38645 [ASS60440.1]
  CHR56_38665 [ASS60443.1]
  CHR56_00635 [ASS53212.1]
  CHR56_03245 [ASS53672.1]
  CHR56_19275 [ASS56525.1]
  CHR56_19250 [ASS56520.1]
GH24
  CHR56_25105 [ASS57565.1]
  CHR56_21380 [ASS56899.1]
  CHR56_15860 [ASS55920.1]
GH25
  CHR56_03025 [ASS53630.1]
  CHR56_23355 [ASS57252.1]
  CHR56_19230 [ASS56516.1]
GH26
  CHR56_36000 [ASS59973.1]
  CHR56_10835 [ASS55029.1]
GH28
  CHR56_28065 [ASS58440.1]
GH29
  CHR56_35070 [ASS59807.1]
  CHR56_28005 [ASS58432.1]
GH32
  CHR56_36030 [ASS59979.1]
GH33
  CHR56_35435 [ASS59875.1]
GH38
  CHR56_30180 [ASS58826.1]
GH39
  CHR56_35030 [ASS59799.1]
  CHR56_13045 [ASS55410.1]
GH42
  CHR56_20265 [ASS56700.1]
GH43+CBM91
  CHR56_22280 [ASS57060.1]
GH51
  CHR56_32870 [ASS59371.1]
GH63
  CHR56_29605 [ASS58720.1]
GH77
  CHR56_28215 (MalQ) [ASS58469.1]
GH78
  CHR56_35150 [ASS59820.1]
GH88
  CHR56_27935 [ASS58420.1]
GH94
  CHR56_31665 [ASS59163.1]
  CHR56_13900 [ASS55560.1]
GH102
  CHR56_11205 [ASS55087.1]
GH103
  CHR56_19225 [ASS57898.1]
  CHR56_11395 [ASS57789.1]
  CHR56_10565 [ASS54984.1]
  CHR56_14930 [ASS55750.1]
GH105
  CHR56_28060 [ASS58439.1]
GH106
  CHR56_26695 [ASS58209.1]
GH127
  CHR56_35120 [ASS59814.1]
  CHR56_13265 [ASS55448.1]
GH141
  CHR56_35795 [ASS59938.1]
GH144
  CHR56_13895 [ASS57827.1]
  CHR56_12070 [ASS55241.1]
GH154
  CHR56_10820 [ASS57779.1]
  CHR56_27915 [ASS58991.1]
GHnc
  CHR56_17110 [ASS56138.1]
  CHR56_20700 [ASS56780.1]
  CHR56_07410 [ASS54417.1]
  CHR56_08240 [ASS54567.1]
  CHR56_20705 [ASS56781.1]
GHnc+GH13
  CHR56_28150 [ASS58457.1]
GT1
  CHR56_33740 [ASS59521.1]
  CHR56_33750 [ASS59580.1]
  CHR56_17130 [ASS56142.1]
  CHR56_17135 (fragment) [ASS56143.1]
GT2
  CHR56_25055 [ASS57558.1]
  CHR56_37065 (NodC) [ASS60183.1]
  CHR56_06890 [ASS57721.1]
  CHR56_35810 [ASS59941.1]
  CHR56_35995 [ASS59972.1]
  CHR56_34075 [ASS59626.1]
  CHR56_02460 (BcsA) [ASS57656.1]
  CHR56_35770 [ASS60092.1]
  CHR56_17260 [ASS56167.1]
  CHR56_17250 [ASS56166.1]
  CHR56_10905 [ASS55039.1]
  CHR56_10845 [ASS55031.1]
  CHR56_03445 [ASS53706.1]
  CHR56_07000 [ASS54341.1]
  CHR56_17140 [ASS56144.1]
  CHR56_17145 [ASS56145.1]
  CHR56_04665 [ASS53926.1]
  CHR56_07030 [ASS54346.1]
  CHR56_17240 [ASS56164.1]
  CHR56_17150 [ASS56146.1]
  CHR56_09820 [ASS54845.1]
  CHR56_04640 [ASS53921.1]
  CHR56_07040 [ASS54347.1]
GT2+CEnc
  CHR56_17255 [ASS57871.1]
GT4
  CHR56_35820 [ASS59943.1]
  CHR56_07025 [ASS57723.1]
  CHR56_33630 [ASS59499.1]
  CHR56_33745 [ASS59522.1]
  CHR56_35815 [ASS59942.1]
  CHR56_12025 [ASS55233.1]
  CHR56_16310 [ASS55994.1]
  CHR56_17630 [ASS56233.1]
  CHR56_16315 [ASS55995.1]
  CHR56_07015 [ASS54344.1]
  CHR56_18285 [ASS56350.1]
  CHR56_17180 [ASS56152.1]
  CHR56_12015 [ASS55231.1]
  CHR56_04660 [ASS53925.1]
  CHR56_02365 [ASS53519.1]
  CHR56_07780 [ASS54487.1]
GT5
  CHR56_14735 [ASS55717.1]
GT8
  CHR56_15485 [ASS55852.1]
  CHR56_16265 [ASS55987.1]
  CHR56_18200 [ASS56333.1]
GT19
  CHR56_24795 [ASS57509.1]
GT20
  CHR56_35900 (OtsA) [ASS59958.1]
GT25
  CHR56_05270 [ASS57697.1]
GT26
  CHR56_35790 [ASS59937.1]
  CHR56_07335 [ASS54402.1]
GT28
  CHR56_19340 (MurG) [ASS56537.1]
GT30
  CHR56_06545 [ASS54264.1]
GT35
  CHR56_14750 [ASS55720.1]
GT41
  CHR56_07455 [ASS54425.1]
GT51
  CHR56_31045 (PbpC) [ASS59050.1]
  CHR56_32990 [ASS59394.1]
  CHR56_10440 [ASS54961.1]
  CHR56_01890 [ASS53439.1]
  CHR56_11810 [ASS55192.1]
  CHR56_03905 [ASS53789.1]
GT83
  CHR56_03455 [ASS53708.1]
  CHR56_03440 [ASS53705.1]
  CHR56_03450 [ASS53707.1]
GT84+GH189+GH94
  CHR56_11695 [ASS55176.1]
GT119
  CHR56_19335 (FtsW) [ASS56536.1]
GT121
  CHR56_06840 [ASS54315.1]
  CHR56_35650 [ASS59913.1]
GTnc
  CHR56_16290 [ASS57859.1]
  CHR56_16260 [ASS55986.1]
  CHR56_06395 [ASS54235.1]
PL33
  CHR56_27950 [ASS58423.1]
PLnc
  CHR56_25035 [ASS57555.1]
CE4
  CHR56_37060 (NodB) [ASS60182.1]
  CHR56_02815 [ASS53595.1]
  CHR56_17435 [ASS56197.1]
CE9
  CHR56_11940 (NagA) [ASS55217.1]
CE11
  CHR56_19390 [ASS56547.1]
CBM48+GH13
  CHR56_28160 [ASS58459.1]
  CHR56_32815 (GlgX) [ASS59361.1]
  CHR56_28210 (TreZ) [ASS58468.1]
  CHR56_14725 (GlgX) [ASS55715.1]
  CHR56_14745 [ASS55719.1]
CBM50
  CHR56_03070 [ASS53638.1]
  CHR56_14965 [ASS55757.1]
CBM50+CBM50
  CHR56_00410 [ASS53174.1]

The entry described above is Rhizobium leguminosarum bv. viciae BIHB 1217.